Pathway: Aminoacyl-tRNA biosynthesis - Streptococcus infantarius subsp. infantarius
KEGG pathway sif00970
Organism: Streptococcus infantarius subsp. infantarius (Prokaryotes > Bacteria > Bacilli > Streptococcus)
Projected from a reference pathway through KEGG orthologs, so not all of it need apply to this organism.
Class: Genetic Information Processing > Translation

Reactions
* L-Tyrosine => L-Tyrosyl-tRNA(Tyr). ATP + L-Tyrosine + tRNA(Tyr) <=> AMP + Diphosphate + L-Tyrosyl-tRNA(Tyr) (R02918, EC 6.1.1.1). Catalysed by tyrosyl-tRNA synthetase: tyrS (Sinf_0092).
* L-Alanine => L-Alanyl-tRNA. ATP + L-Alanine + tRNA(Ala) <=> AMP + Diphosphate + L-Alanyl-tRNA (R03038, EC 6.1.1.7). Catalysed by alanyl-tRNA synthetase: alaS (Sinf_0560).
* L-Arginine => L-Arginyl-tRNA(Arg). ATP + L-Arginine + tRNA(Arg) <=> AMP + Diphosphate + L-Arginyl-tRNA(Arg) (R03646, EC 6.1.1.19). Catalysed by arginyl-tRNA synthetase: argS (Sinf_1902).
* L-Asparagine => L-Asparaginyl-tRNA(Asn). ATP + L-Asparagine + tRNA(Asn) <=> AMP + Diphosphate + L-Asparaginyl-tRNA(Asn) (R03648, EC 6.1.1.22). Catalysed by asparaginyl-tRNA synthetase: asnS (Sinf_1313).
* L-Asparaginyl-tRNA(Asn) => L-Aspartyl-tRNA(Asn). L-Asparaginyl-tRNA(Asn) + L-Glutamate + Orthophosphate + ADP <=> L-Aspartyl-tRNA(Asn) + L-Glutamine + ATP + H2O (R04212, EC 6.3.5.6). Catalysed by aspartyl-tRNA(Asn)/glutamyl-tRNA(Gln) amidotransferase subunit A: gatA (Sinf_1598); aspartyl-tRNA(Asn)/glutamyl-tRNA(Gln) amidotransferase subunit B: gatB (Sinf_1597); aspartyl-tRNA(Asn)/glutamyl-tRNA(Gln) amidotransferase subunit C: gatC (Sinf_1599).
* L-Cysteine => L-Cysteinyl-tRNA(Cys). ATP + L-Cysteine + tRNA(Cys) <=> AMP + Diphosphate + L-Cysteinyl-tRNA(Cys) (R03650, EC 6.1.1.16). Catalysed by cysteinyl-tRNA synthetase: cysS (Sinf_0227).
* L-Glutamate => L-Glutamyl-tRNA(Gln). ATP + L-Glutamate + tRNA(Gln) <=> AMP + Diphosphate + L-Glutamyl-tRNA(Gln) (R03651, EC 6.1.1.24). Catalysed by nondiscriminating glutamyl-tRNA synthetase: gltX (Sinf_1827).
* Glutaminyl-tRNA => L-Glutamyl-tRNA(Gln). Glutaminyl-tRNA + L-Glutamate + Orthophosphate + ADP <=> L-Glutamyl-tRNA(Gln) + L-Glutamine + ATP + H2O (R03905, EC 6.3.5.7). Catalysed by aspartyl-tRNA(Asn)/glutamyl-tRNA(Gln) amidotransferase subunit A: gatA; aspartyl-tRNA(Asn)/glutamyl-tRNA(Gln) amidotransferase subunit B: gatB; aspartyl-tRNA(Asn)/glutamyl-tRNA(Gln) amidotransferase subunit C: gatC.
* Glycine => Glycyl-tRNA(Gly). ATP + Glycine + tRNA(Gly) <=> AMP + Diphosphate + Glycyl-tRNA(Gly) (R03654, EC 6.1.1.14). Catalysed by glycyl-tRNA synthetase alpha chain: glyQ (Sinf_0368); glycyl-tRNA synthetase beta chain: glyS (Sinf_0369).
* L-Histidine => L-Histidyl-tRNA(His). ATP + L-Histidine + tRNA(His) <=> AMP + Diphosphate + L-Histidyl-tRNA(His) (R03655, EC 6.1.1.21). Catalysed by histidyl-tRNA synthetase: hisS (Sinf_1908).
* L-Isoleucine => L-Isoleucyl-tRNA(Ile). ATP + L-Isoleucine + tRNA(Ile) <=> AMP + Diphosphate + L-Isoleucyl-tRNA(Ile) (R03656, EC 6.1.1.5). Catalysed by isoleucyl-tRNA synthetase: ileS (Sinf_0489).
* L-Lysine => L-Lysyl-tRNA. ATP + L-Lysine + tRNA(Lys) <=> AMP + Diphosphate + L-Lysyl-tRNA (R03658, EC 6.1.1.6). Catalysed by lysyl-tRNA synthetase, class II: lysS (Sinf_1342).
* L-Methionine => L-Methionyl-tRNA. ATP + L-Methionine + tRNA(Met) <=> AMP + Diphosphate + L-Methionyl-tRNA (R03659, EC 6.1.1.10). Catalysed by methionyl-tRNA synthetase: metS (Sinf_1468).
* L-Methionyl-tRNA + 10-Formyltetrahydrofolate <=> Tetrahydrofolate + N-Formylmethionyl-tRNA (R03940, EC 2.1.2.9). Catalysed by methionyl-tRNA formyltransferase: fmt (Sinf_0401).
* L-Phenylalanine => L-Phenylalanyl-tRNA(Phe). ATP + L-Phenylalanine + tRNA(Phe) <=> AMP + Diphosphate + L-Phenylalanyl-tRNA(Phe) (R03660, EC 6.1.1.20). Catalysed by phenylalanyl-tRNA synthetase alpha chain: pheS (Sinf_0623); phenylalanyl-tRNA synthetase beta chain: pheT (Sinf_0625).
* L-Proline => L-Prolyl-tRNA(Pro). ATP + L-Proline + tRNA(Pro) <=> AMP + Diphosphate + L-Prolyl-tRNA(Pro) (R03661, EC 6.1.1.15). Catalysed by prolyl-tRNA synthetase: proS (Sinf_0214).
* L-Serine => L-Seryl-tRNA(Ser). ATP + L-Serine + tRNA(Ser) <=> AMP + Diphosphate + L-Seryl-tRNA(Ser) (R03662, EC 6.1.1.11). Catalysed by seryl-tRNA synthetase: serS (Sinf_0326).
* L-Threonine => L-Threonyl-tRNA(Thr). ATP + L-Threonine + tRNA(Thr) <=> AMP + Diphosphate + L-Threonyl-tRNA(Thr) (R03663, EC 6.1.1.3). Catalysed by threonyl-tRNA synthetase: thrS (Sinf_1419).
* L-Tryptophan => L-Tryptophanyl-tRNA(Trp). ATP + L-Tryptophan + tRNA(Trp) <=> AMP + Diphosphate + L-Tryptophanyl-tRNA(Trp) (R03664, EC 6.1.1.2). Catalysed by tryptophanyl-tRNA synthetase: trpS (Sinf_1956).
* L-Valine => L-Valyl-tRNA(Val). ATP + L-Valine + tRNA(Val) <=> AMP + Diphosphate + L-Valyl-tRNA(Val) (R03665, EC 6.1.1.9). Catalysed by valyl-tRNA synthetase: valS (Sinf_0437).
* L-Aspartate => L-Aspartyl-tRNA(Asp). tRNA(Asp) + L-Aspartate + ATP <=> L-Aspartyl-tRNA(Asp) + Diphosphate + AMP (R05577, EC 6.1.1.12). Catalysed by aspartyl-tRNA synthetase: aspS (Sinf_1907).
* L-Glutamate => L-Glutamyl-tRNA(Glu). tRNA(Glu) + L-Glutamate + ATP <=> L-Glutamyl-tRNA(Glu) + Diphosphate + AMP (R05578, EC 6.1.1.24). Catalysed by nondiscriminating glutamyl-tRNA synthetase: gltX.
* L-Serine => L-Seryl-tRNA(Sec). ATP + L-Serine + tRNA(Sec) <=> AMP + Diphosphate + L-Seryl-tRNA(Sec) (R08218, EC 6.1.1.11). Catalysed by seryl-tRNA synthetase: serS.

Other genes on the map
* Sinf_t047: tRNA-Asn [K14220]
* Sinf_t050: tRNA-Asp [K14221]
* Sinf_t065: tRNA Cys [K14222]
* Sinf_t030: tRNA His [K14226]
* Sinf_t015: tRNA-Ile [K14227]
* Sinf_t027: tRNA-Phe [K14231]
* Sinf_t029: tRNA Trp [K14235]
* Sinf_t028: tRNA-Tyr [K14236]
